16S rRNA modification in Chryseolinea soli KIS68-18

Genome GCF_003589925.1 (Bacteroidota); 9 of 16 orthologous groups present.

- RsmA, 16S rRNA A1518 and A1519 N6-dimethyltransferase RsmA/KsgA/DIM1 (COG0030; EC 2.1.1.182): D4L85_RS17845 (WP_119755573.1, 266 aa)
  adenosine(1518)/adenosine(1519) in 16S rRNA + 4 S-adenosyl-L-methionine = N(6)-dimethyladenosine(1518)/N(6)-dimethyladenosine(1519) in 16S rRNA + 4 S-adenosyl-L-homocysteine + 4 H(+)
- RsmB, 16S rRNA C967 or C1407 C5-methylase, RsmB/RsmF family (COG0144; EC 2.1.1.176): D4L85_RS12980 (WP_119754708.1, 397 aa), D4L85_RS17635 (WP_119755536.1, 453 aa)
  cytidine(967) in 16S rRNA + S-adenosyl-L-methionine = 5-methylcytidine(967) in 16S rRNA + S-adenosyl-L-homocysteine + H(+)
- RsmE, 16S rRNA U1498 N3-methylase RsmE (COG1385; EC 2.1.1.193): D4L85_RS20490 (WP_119756059.1, 233 aa)
  uridine(1498) in 16S rRNA + S-adenosyl-L-methionine = N(3)-methyluridine(1498) in 16S rRNA + S-adenosyl-L-homocysteine + H(+)
- RsmG, 16S rRNA G527 N7-methylase RsmG (COG0357; EC 2.1.1.170): D4L85_RS12945 (WP_119754702.1, 210 aa)
  guanosine(527) in 16S rRNA + S-adenosyl-L-methionine = N(7)-methylguanosine(527) in 16S rRNA + S-adenosyl-L-homocysteine
- RmsH, 16S rRNA C1402 N4-methylase RsmH (COG0275; EC 2.1.1.199): D4L85_RS01130 (WP_119752590.1, 309 aa)
  cytidine(1402) in 16S rRNA + S-adenosyl-L-methionine = N(4)-methylcytidine(1402) in 16S rRNA + S-adenosyl-L-homocysteine + H(+)
- RsmI, 16S rRNA C1402 (ribose-2'-O) methylase RsmI (COG0313; EC 2.1.1.198): D4L85_RS09060 (WP_228450830.1, 239 aa), D4L85_RS11615 (WP_119754466.1, 227 aa)
  cytidine(1402) in 16S rRNA + S-adenosyl-L-methionine = 2'-O-methylcytidine(1402) in 16S rRNA + S-adenosyl-L-homocysteine + H(+)
- RimM, 16S rRNA maturation factor RimM (COG0806): D4L85_RS06505 (WP_119753543.1, 170 aa)
- RsuA, 16S rRNA U516 or 23S rRNA U2605 pseudouridylate synthase RsuA (COG1187; EC 5.4.99.19): D4L85_RS08110 (WP_119753852.1, 567 aa)
  uridine(516) in 16S rRNA = pseudouridine(516) in 16S rRNA
- YbeY, 16S rRNA maturation RNase YbeY (COG0319): D4L85_RS08570 (WP_119753930.1, 140 aa)
Not found in this genome: RsmC (COG2813), RsmD (COG0742), IMP4 (COG2136), Nop10 (COG2260), Tsr3 (COG2042), GAR1 (COG3277), RlmE (COG0293)
